One subsystem of 754.3 (emmamglass/PATHGENN), a genome-scale metabolic model of Pasteurella dagmatis: 15 reactions and 12 genes.
The model file names no subsystems; reactions are grouped by the subsystem or pathway that their identifiers have in BiGG, VMH, KEGG or MetaCyc, so a group may be only a fragment of its pathway.
The model names genes by KEGG entries, such as msd:MYSTI_06963. These are probably homologs, not this organism's own genes.

1. 5-Formyltetrahydrofolate Cyclo-Ligase, EC 6.3.3.2
   5-Formyltetrahydrofolate + ATP → ADP + Phosphate + 5-10-Methenyltetrahydrofolate  (cytosol)
   Genes: pdag:4362423_02032

2. N2-Formyl-N1-(5-phospho-D-ribosyl)glycinamide formyltransferase, EC 2.1.2.2
   N-Formyl-GAR + 2 H+ + Tetrahydrofolate ⇌ 5-10-Methenyltetrahydrofolate + GAR + H2O  (cytosol)
   Genes: pdag:4362423_00042 or pdag:4362423_01346

3. Methenyltetrahydrofolate Cyclohydrolase, EC 3.5.4.9
   H+ + 10-Formyltetrahydrofolate ⇌ H2O + 5-10-Methenyltetrahydrofolate  (cytosol)
   Genes: pdag:4362423_00092

4. Methylenetetrahydrofolate Dehydrogenase (Nadp+), EC 1.5.1.5
   NADPH + 5-10-Methenyltetrahydrofolate ⇌ NADP + 5-10-Methylenetetrahydrofolate  (cytosol)
   Genes: pdag:4362423_00092

5. 5-Methyltetrahydrofolate:Nad+ Oxidoreductase, EC 1.5.1.20
   NADH + H+ + 5-10-Methylenetetrahydrofolate ⇌ 5-Methyltetrahydrofolate + NAD  (cytosol)
   Genes: pdag:4362423_00965

6. 5,10-methylenetetrahydrofolate reductase (FADH)-(NADP), EC 1.5.1.20
   NADPH + H+ + 5-10-Methylenetetrahydrofolate ⇌ NADP + 5-Methyltetrahydrofolate  (cytosol)
   Genes: pdag:4362423_00965

7. RXN-6321, EC 2.1.2.10
   H+ + 5-Formyltetrahydrofolate → H2O + 5-10-Methenyltetrahydrofolate  (cytosol)
   Genes: msd:MYSTI_06963

8. 10-Formyltetrahydrofolate:L-methionyl-tRNA N-formyltransferase, EC 2.1.2.9
   L-Methionyl-tRNA + 10-Formyltetrahydrofolate ⇌ N-Formylmethionyl-tRNA + H+ + Tetrahydrofolate  (cytosol)
   Genes: pdag:4362423_01852 or haxi:HAALTHF_00280n or eat:EAT1b_2867

9. 5,6,7,8-Tetrahydrofolate:Nadp+ Oxidoreductase, EC 1.5.1.3
   Folate + 2 NADPH + 2 H+ ⇌ 2 NADP + Tetrahydrofolate  (cytosol)
   Genes: pdag:4362423_00051 or this:HZT40_08735

10. 5,6,7,8-tetrahydrofolate:NADP+ oxidoreductase, EC 1.5.1.3
   NADP + Tetrahydrofolate ⇌ NADPH + H+ + Dihydrofolate  (cytosol)
   Genes: pdag:4362423_00051 or this:HZT40_08735

11. Dihydrofolate:NAD+ oxidoreductase, EC 1.5.1.3
   NAD + Dihydrofolate ⇌ NADH + H+ + Folate  (cytosol)
   Genes: pdag:4362423_00051 or this:HZT40_08735

12. 5,6,7,8-Tetrahydrofolate:NAD+ oxidoreductase, EC 1.5.1.3
   2 NAD + Tetrahydrofolate ⇌ 2 NADH + 2 H+ + Folate  (cytosol)
   Genes: pdag:4362423_00051 or this:HZT40_08735

13. Dihydrofolate:NADP+ oxidoreductase, EC 1.5.1.3
   NADP + Dihydrofolate ⇌ NADPH + H+ + Folate  (cytosol)
   Genes: pdag:4362423_00051 or this:HZT40_08735

14. 5,6,7,8-Tetrahydrofolate:NAD+ oxidoreductase, EC 1.5.1.3
   NADH + H+ + Dihydrofolate ⇌ NAD + Tetrahydrofolate  (cytosol)
   Genes: pdag:4362423_00051 or this:HZT40_08735

15. Formate--Tetrahydrofolate Ligase, EC 6.3.4.3
   ATP + Formate + Tetrahydrofolate ⇌ ADP + Phosphate + 10-Formyltetrahydrofolate  (cytosol)
   Genes: asac:ATHSA_0965

Subsystem: One carbon pool by folate